# Flagellar assembly - Pedobacter cryoconitis
KEGG pathway pcm02040
Organism: Pedobacter cryoconitis (Prokaryotes > Bacteria > Bacteroidota > Pedobacter)
Genes are placed on KEGG's reference pathway by orthology. The organism may not use every step.
Class: Cellular Processes > Cell motility

[Genes]
AY601_0331: sigma-70 family RNA polymerase sigma factor [K03086]
AY601_1413: RNA polymerase sigma factor RpoD [K03086]
AY601_2578: RNA polymerase sigma54 factor [K03092]
